Ascorbate and aldarate metabolism - Sphingomonas alpina
KEGG pathway spap00053
Organism: Sphingomonas alpina (Prokaryotes > Bacteria > Alphaproteobacteria > Sphingomonas)
Genes are placed on KEGG's reference pathway by orthology. The organism may not use every step.
Class: Metabolism > Carbohydrate metabolism

UDP-GlcA/GalA biosynthesis, UDP-Glc => UDP-GlcA => UDP-GalA (module M00999, complete in this genome):
Step 1: UDP-glucose => UDP-glucuronate. UDP-glucose + H2O + 2 NAD+ <=> UDP-glucuronate + 2 NADH + 2 H+ (R00286, EC 1.1.1.22). Catalysed by UDPglucose 6-dehydrogenase: H3Z74_00190.
Step 2: UDP-glucuronate <=> UDP-D-galacturonate (R01385, EC 5.1.3.6). Catalysed by UDP-glucuronate 4-epimerase: H3Z74_12620.

Further reactions:
* beta-D-Glucuronoside => D-Glucuronate. H2O + beta-D-Glucuronoside <=> D-Glucuronate + Alcohol (R01478, EC 3.2.1.31). Catalysed by beta-glucuronidase: H3Z74_00425.
* L-Gulonate <=> L-Gulono-1,4-lactone. L-Gulono-1,4-lactone + H2O <=> L-Gulonate (R02933, EC 3.1.1.17). Catalysed by gluconolactonase: H3Z74_03605.
* L-Ribulose 5-phosphate <=> D-Xylulose 5-phosphate (R05850, EC 5.1.3.4). Catalysed by L-ribulose-5-phosphate 4-epimerase: H3Z74_06485.
* D-Glucuronolactone <=> D-Glucarate. D-Glucuronolactone + NAD+ + 2 H2O <=> D-Glucarate + NADH + H+ (R02957, EC 1.2.1.3). Catalysed by aldehyde dehydrogenase (NAD+): H3Z74_12020.
* 2,5-Dioxopentanoate <=> 2-Oxoglutarate. 2,5-Dioxopentanoate + NADP+ + H2O <=> 2-Oxoglutarate + NADPH + H+ (R00264, EC 1.2.1.26, 1.2.1.3). Catalysed by aldehyde dehydrogenase (NAD+): H3Z74_12020; 2,5-dioxopentanoate dehydrogenase: H3Z74_00300.

Compounds on the reference map, across all species:
Pyruvate; 2-Oxoglutarate; UDP-glucose; Ascorbate; GDP-mannose; myo-Inositol; UDP-glucuronate; D-Glucuronate; D-Arabinose; D-Xylulose 5-phosphate; L-Arabinose; D-Galacturonate; 2,5-Dioxopentanoate; L-Arabinonate; D-Tagaturonate; UDP-D-galacturonate; 3-Dehydro-L-gulonate; D-Arabinono-1,4-lactone; 5-Dehydro-4-deoxy-D-glucarate; 2-Dehydro-3-deoxy-L-arabinonate; L-Gulonate; D-Glucarate; D-Arabinonate; D-Galactarate; L-Gulono-1,4-lactone; Monodehydroascorbate; L-Ribulose 5-phosphate; L-Arabinono-1,4-lactone; L-Galactono-1,4-lactone; 2-Hydroxy-3-oxopropanoate; Threonate; L-Galactose; GDP-L-galactose; D-Glucuronolactone; beta-D-Glucuronoside; 3-Dehydro-L-threonate; L-xylo-Hexulonolactone; L-Xylulose 5-phosphate; 2-Dehydro-3-deoxy-D-xylonate; 2-Dehydro-3-deoxy-D-glucarate; 1-Phospho-alpha-D-galacturonate; (4R,5S)-4,5,6-Trihydroxy-2,3-dioxohexanoate; D-Glucuronate 1-phosphate; L-Xylonate; L-Lyxonate; Dehydroascorbate; Dehydro-D-arabinono-1,4-lactone; 3-Dehydro-L-gulonate 6-phosphate; L-Gulose; L-Gulose 1-phosphate; GDP-L-gulose; beta-L-Galactose 1-phosphate; L-Galactonate; L-Ascorbate 6-phosphate; D-Galactaro-1,5-lactone; D-Galactaro-1,4-lactone; L-Galactono-1,5-lactone

Modules complete in this genome:
* UDP-GlcA/GalA biosynthesis, UDP-Glc => UDP-GlcA => UDP-GalA (M00999)

Related pathways:
* Citrate cycle (TCA cycle); Pentose and glucuronate interconversions; Fructose and mannose metabolism; Amino sugar and nucleotide sugar metabolism; Glyoxylate and dicarboxylate metabolism
